Organism: Solanum lycopersicum
Source: MapMan bin assignment (MapMan store resource 539)

Movement (8):
- Solyc04g007950
- Solyc05g055930
- LOC101253646 (plasmodesmata-located protein 7)
- LOC101247660 (plasmodesmata-located protein 8)
- LOC101261625 (plasmodesmata-located protein 7-like)
- LOC101264942 (plasmodesmata-located protein 3)
- LOC101264067 (plasmodesmata-located protein 2-like)
- LOC101265202 (plasmodesmata-located protein 2)

Tobamovirus multiplication (10):
- LOC101247784 (ADP-ribosylation factor-like protein 8a)
- LOC101252618 (tobamovirus multiplication protein 3)
- LOC101254552 (ADP-ribosylation factor-like protein 8c)
- LOC101262238 (tobamovirus multiplication protein 2A)
- LOC101266697 (ADP-ribosylation factor-like protein 8b)
- LOC104645674 (ADP-ribosylation factor-like protein)
- Solyc09g005240
- TH1 (tobamovirus multiplication 1 homolog)
- TH2 (tobamovirus multiplication 1 homolog 2)
- TH3 (tobamovirus multiplication 1 homolog 3)

Infection (3):
- LOC101260890 (protein BTR1-like)
- LOC101266125 (protein BTR1)
- LOC101267523 (protein ESSENTIAL FOR POTEXVIRUS ACCUMULATION 1)

MapMan bin: External stimuli response > virus
Identifier: 26.11
Parent bin: External stimuli response
Child terms with annotated genes: External stimuli response > virus > virus movement (8); External stimuli response > virus > tobamovirus multiplication (10); External stimuli response > virus > virus infection (3)
